Alpha-ribazole biosynthesis in Streptomyces violaceus subsp. violarus

Class: Nucleoside biosynthesis. Proteins placed by automatic annotation (unreviewed entries).

Sub-pathway: alpha-ribazole from 5,6-dimethylbenzimidazole
Step 1 of 2: nicotinate-nucleotide--dimethylbenzimidazole phosphoribosyltransferase (EC 2.4.2.21). Genes: cobT (FHS41_006253, A0A7W4ZW61), cobT (FHS41_005732, A0A7W5F3Y9)
  5,6-dimethylbenzimidazole + nicotinate beta-D-ribonucleotide = alpha-ribazole 5'-phosphate + nicotinate + H(+) [RHEA:11196]
